One subsystem of AGORA2 Neisseria sicca VK64, a genome-scale metabolic model of Neisseria sicca VK64, version 2.01: 4 reactions and 5 genes.
Reactions are grouped by the subsystem they have in other AGORA2 strains.

reaction | equation | compartment | EC | gene rule | PMID
adenosylmethionine-8-amino-7-oxononanoate transaminase | 8-Amino-7-oxononanoate + S-Adenosyl-L-methionine <=> S-Adenosyl-4-methylthio-2-oxobutanoate + 7,8-Diaminononanoate | cytoplasm | 2.6.1.62 | HMPREF1051_RS11810 | -
dethiobiotin synthase | ATP + CO2 + 7,8-Diaminononanoate => ADP + Dethiobiotin + 3 H+ + phosphate | cytoplasm | 6.3.3.3 | HMPREF1051_RS11815 | -
Biotin synthase | S-Adenosyl-L-methionine + Dethiobiotin + Sulfur => Biotin + 5-Deoxyadenosine + H+ + L-methionine | cytoplasm | 2.8.1.6 | HMPREF1051_RS01910 | -
biotin-carboxyl-carrier-protein:carbon-dioxide ligase (ADP-forming) | Holocarboxylase (biotin covalent bound to Lys residue of apoC) + ATP + Bicarbonate => ADP + Carboxybiotin-carboxyl-carrier protein + H+ + phosphate | cytoplasm | - | unknown genes and HMPREF1051_RS06975 and HMPREF1051_RS06965 | -

Genes: HMPREF1051_RS11810, HMPREF1051_RS06975, HMPREF1051_RS06965, HMPREF1051_RS01910, HMPREF1051_RS11815

Subsystem: Biotin metabolism